One subsystem of EMBL GEMs Nitratireductor aquibiodomus NL21 JCM 21793, a genome-scale metabolic model of Nitratireductor aquibiodomus NL21 JCM 21793: 13 reactions and 11 genes.
The model file names no subsystems; reactions are grouped by the subsystem or pathway that their identifiers have in BiGG, VMH, KEGG or MetaCyc, so a group may be only a fragment of its pathway.

1. Arginase, EC 3.5.3.1
   L-Arginine + H2O => Urea + L Ornithine  (cytosol)
   Genes: WP_025030342.1

2. Ornithine carbamoyltransferase, EC 2.1.3.3
   Carbamoyl phosphate + L Ornithine <=> L-Citrulline + H+ + Phosphate  (cytosol)
   Genes: WP_025029930.1

3. D alanyl aminopeptidase, EC 3.4.13.22
   D-Alanyl-D-alanine + H2O => 2 D-Alanine  (extracellular space)
   Genes: WP_051556253.1

4. Dihydroxy acid dehydratase  2 3 dihydroxy 3 methylpentanoate
   (R)-2,3-Dihydroxy-3-methylpentanoate => H2O + R 2 Oxo 3 methylpentanoate  (cytosol)
   Genes: WP_025029375.1

5. Isoleucine dehydrogenase, EC 1.4.1.20, 1.4.1.9
   H2O + L-Isoleucine + NAD+ <=> H+ + NADH + Ammonium + R 2 Oxo 3 methylpentanoate  (cytosol)
   Genes: WP_025031363.1

6. Formimidoylglutamase, EC 3.5.3.8
   H2O + N-Formimidoyl-L-glutamate => L-Glutamate + Formamide  (cytosol)

7. Histidinol phosphate transaminase, EC 2.6.1.9
   L-Glutamate + 3-(Imidazol-4-yl)-2-oxopropyl phosphate => 2-Oxoglutarate + H+ + L-Histidinol phosphate  (cytosol)
   Genes: WP_025030782.1

8. Gamma glutamyltransferase, EC 3.4.19, 3.4.19.13
   Reduced glutathione + H2O <=> Cys-Gly + L-Glutamate  (extracellular space)
   Genes: WP_025031220.1

9. Imidazoleglycerol phosphate dehydratase, EC 4.2.1.19
   D-erythro-1-(Imidazol-4-yl)glycerol 3-phosphate + H+ => H2O + 3-(Imidazol-4-yl)-2-oxopropyl phosphate  (cytosol)
   Genes: WP_007009115.1

10. Phosphoribosyl AMP cyclohydrolase, EC 3.5.4.19
   H+ + H2O + 1-(5-Phosphoribosyl)-AMP => 1-(5-Phosphoribosyl)-5-[(5-phosphoribosylamino)methylideneamino]imidazole-4-carboxamide  (cytosol)
   Genes: WP_025029300.1

11. Tryptophanase  L cysteine, EC 4.4.1.1, 4.4.1.28, 4.4.1.8
   L-Cysteine + H2O => H+ + Hydrogen sulfide + Ammonium + Pyruvate  (cytosol)
   Genes: WP_025031383.1

12. L methionine S oxide reductase  trdrd, EC 1.8.4.13, 1.8.4.14
   Reduced thioredoxin + L Methionine S oxide => H2O + L-Methionine + Oxidized thioredoxin  (cytosol)
   Genes: WP_025031364.1

13. L methionine S oxide reductase  H2O2
   Hydrogen peroxide + L-Methionine => H2O + L Methionine S oxide  (cytosol)
   Genes: WP_025031364.1

Subsystem: Amino acids and related molecules